Polyol pathway
Organism: Canis familiaris. WikiPathways WP690.
This pathway was inferred from Homo sapiens pathway WP690.gpml (WP690_r117170) with a 100.0% conversion rate.
Classified as: diabetes mellitus; kidney disease pathway; glucose utilization pathway; polyol pathway; glucose oxidation pathway

When glucose is unused, it is metabolized via the polyol pathway. This pathway consists of two main enzymatic steps. First, glucose is reduced to sorbitol by aldose reductase. In this step, NADPH is oxidized to NADP+. The next step is the oxidation of sorbitol to D-fructose by sorbitol dehydrogenase.
Fructose can then be phosphorylated by fructokinase and subsequently be metabolized via dihydroxyacetone phosphate or glyceraldehyde to D-glyceraldehyde 3-phosphate, which can be used as a substrate in the process of glycolysis.
The sorbitol pathway plays a role in diabetic renal complications because aldose reductase metabolizes the excess of glucose to toxic metabolites that induce hyperfiltration and glomerular dysfunction.

Steps of the pathway:
- D-Glucose is converted to D-Sorbitol (catalysed by AKR1B1)
- D-Glucose leads to [Glycolysis] (dashed line)
- D-Sorbitol is converted to 1,5-anhydrosorbitol (dehydration reaction)
- D-Sorbitol is converted to 1,4-anhydrosorbitol (Main reaction; dehydration reaction)
- D-Sorbitol is converted to 1,4,3,6-dianhydrosorbitol (dehydration reaction)
- D-Sorbitol is converted to D-Fructose (catalysed by SORD)
- 1,4-anhydrosorbitol is converted to Isosorbid (dehydration reaction)
- D-Fructose is converted to Fructose 1-phosphate (catalysed by KHK)
- Fructose 1-phosphate is converted to Dihydroxyacetone phosphate
- Fructose 1-phosphate is converted to Glyceraldehyde (catalysed by ALDOB)
- Dihydroxyacetone phosphate is converted to D-Glyceraldehyde 3-phosphate
- D-Glyceraldehyde 3-phosphate leads to [Glycolysis] (dashed line)
- Glyceraldehyde is converted to D-Glyceraldehyde 3-phosphate

Gene products (4): KHK, ALDOB, AKR1B1, SORD

Small molecules: D-Sorbitol (HMDB0000247), D-Glucose (HMDB0000122), D-Fructose (HMDB0000660), Dihydroxyacetone phosphate (HMDB0001473), Glyceraldehyde (HMDB0001051), 1,5-anhydrosorbitol (Wikidata Q4545703), Fructose 1-phosphate (HMDB0001076), D-Glyceraldehyde 3-phosphate (HMDB0001112), 1,4-anhydrosorbitol (PubChem-compound 10953859), 1,4,3,6-dianhydrosorbitol (Chemspider 16739231), Isosorbid (Wikidata Q1243800)

Linked pathways: Glycolysis
Notes on components:
- 1,4-anhydrosorbitol: Main reaction product
References:
- Tolan DR (1995) Molecular basis of hereditary fructose intolerance: mutations and polymorphisms in the human aldolase B gene. Hum Mutat. PMID 8535439
- Dunlop M (2000) Aldose reductase and the role of the polyol pathway in diabetic nephropathy. Kidney Int Suppl. PMID 10997684
- Brownlee M (2001) Biochemistry and molecular cell biology of diabetic complications. Nature. PMID 11742414